Glycosphingolipid biosynthesis - lacto and neolacto series - Eumetopias jubatus (Steller sea lion)
KEGG pathway eju00601
Organism: Eumetopias jubatus (Steller sea lion) (Eukaryotes > Animals > Mammals > Carnivora)
Projected from a reference pathway through KEGG orthologs, so not all of it need apply to this organism.
Class: Metabolism > Glycan biosynthesis and metabolism

Glycosphingolipid biosynthesis, lacto-series, LacCer => Lc4Cer (module M00070, complete in this genome):
1. Lactosylceramide => Lc3Cer. UDP-N-acetyl-D-glucosamine + Lactosylceramide <=> UDP + Lc3Cer (R05971, EC 2.4.1.206). Catalysed by beta-1,3-N-acetylglucosaminyltransferase 5: B3GNT5 (114206948).
2. Lc3Cer => Lc4Cer. UDP-D-galactose + Lc3Cer <=> UDP + Lc4Cer (R06006, EC 2.4.1.86). Catalysed by beta-1,3-galactosyltransferase 5: B3GALT5 (114226366); beta-1,3-galactosyltransferase 1: B3GALT1 (114223125); beta-1,3-galactosyltransferase 2: B3GALT2 (114210412).

Further reactions:
Lc3Cer => Paragloboside. UDP-D-galactose + Lc3Cer <=> UDP + Paragloboside (R05977, EC 2.4.1.275, 2.4.1.-). Catalysed by beta-1,4-galactosyltransferase 1: B4GALT1 (114218153); beta-1,4-galactosyltransferase 2: B4GALT2 (114224318); beta-1,4-galactosyltransferase 3: B4GALT3 (114199189), 114199572; beta-1,4-galactosyltransferase 4: B4GALT4 (114214700).
Lc4Cer => 3'-isoLM1. CMP-N-acetylneuraminate + Lc4Cer <=> CMP + 3'-isoLM1 (R06153, EC 2.4.3.6). Catalysed by N-acetyllactosaminide alpha-2,3-sialyltransferase (sialyltransferase 6): ST3GAL3 (114224296); beta-galactoside alpha-2,3-sialyltransferase (sialyltransferase 4C): ST3GAL4 (114222328).
Lc4Cer => IV2Fuc-Lc4Cer. GDP-L-fucose + Lc4Cer <=> GDP + IV2Fuc-Lc4Cer (R06156, EC 2.4.1.69). Catalysed by galactoside 2-L-fucosyltransferase 1/2: FUT2 (114199504), 114199506, FUT1 (114199624).
IV2Fuc-Lc4Cer => Type IA glycolipid. UDP-N-acetyl-D-galactosamine + IV2Fuc-Lc4Cer <=> UDP + Type IA glycolipid (R06167, EC 2.4.1.40). Catalysed by histo-blood group ABO system transferase: 114204063, 114204164, 114211218.
IV2Fuc-Lc4Cer => Type IB glycolipid. UDP-D-galactose + IV2Fuc-Lc4Cer <=> UDP + Type IB glycolipid (R06168, EC 2.4.1.37). Catalysed by histo-blood group ABO system transferase: 114204063, 114204164, 114211218.
Lc4Cer => (Gal)3 (Glc)1 (GlcNAc)1 (Cer)1. UDP-D-galactose + Lc4Cer <=> UDP + G00038 (R06169, EC 2.4.1.87). Catalysed by N-acetyllactosaminide 3-alpha-galactosyltransferase: GGTA1 (114212923).
(Gal)3 (Glc)1 (GlcNAc)1 (Cer)1 => Type IB glycolipid. GDP-L-fucose + G00038 <=> GDP + Type IB glycolipid (R06170, EC 2.4.1.69). Catalysed by galactoside 2-L-fucosyltransferase 1/2: FUT2, 114199506, FUT1.
Paragloboside => nLc5Cer. UDP-N-acetyl-D-glucosamine + Paragloboside <=> UDP + nLc5Cer (R05975, EC 2.4.1.149). Catalysed by N-acetyllactosaminide beta-1,3-N-acetylglucosaminyltransferase: B3GNT2 (114198298); beta-1,3-N-acetylglucosaminyltransferase 3: B3GNT3 (114226652); beta-1,3-N-acetylglucosaminyltransferase 4: B3GNT4 (114203104), 114203109.
nLc5Cer => nLc6Cer. UDP-D-galactose + nLc5Cer <=> UDP + nLc6Cer (R06033, EC 2.4.1.-). Catalysed by beta-1,4-galactosyltransferase 1: B4GALT1; beta-1,4-galactosyltransferase 3: B4GALT3, 114199572; beta-1,4-galactosyltransferase 4: B4GALT4.
nLc6Cer => nLc7Cer. UDP-N-acetyl-D-glucosamine + nLc6Cer <=> UDP + nLc7Cer (R05974, EC 2.4.1.149). Catalysed by N-acetyllactosaminide beta-1,3-N-acetylglucosaminyltransferase: B3GNT2; beta-1,3-N-acetylglucosaminyltransferase 3: B3GNT3.
nLc6Cer => VI2Fuc-nLc6. GDP-L-fucose + nLc6Cer <=> GDP + VI2Fuc-nLc6 (R06035, EC 2.4.1.69). Catalysed by galactoside 2-L-fucosyltransferase 1/2: FUT2, 114199506, FUT1.
VI2Fuc-nLc6 => (Gal)3 (Glc)1 (GlcNAc)2 (LFuc)2 (Cer)1. GDP-L-fucose + VI2Fuc-nLc6 <=> GDP + G00081 (R06076, EC 2.4.1.152). Catalysed by 4-galactosyl-N-acetylglucosaminide 3-alpha-L-fucosyltransferase: FUT9 (114209881); galactoside alpha-1,3-fucosyltransferase 4: FUT4 (114221511).
(Gal)3 (Glc)1 (GlcNAc)2 (LFuc)2 (Cer)1 => Trifucosyl Lewis y. GDP-L-fucose + G00081 <=> GDP + Trifucosyl Lewis y (R06227, EC 2.4.1.152, 2.4.1.-). Catalysed by 4-galactosyl-N-acetylglucosaminide 3-alpha-L-fucosyltransferase: FUT9; galactoside alpha-1,3-fucosyltransferase 4: FUT4.
VI2Fuc-nLc6 => (Gal)4 (Glc)1 (GlcNAc)2 (LFuc)1 (Cer)1. UDP-D-galactose + VI2Fuc-nLc6 <=> UDP + G00083 (R06190, EC 2.4.1.37). Catalysed by histo-blood group ABO system transferase: 114204063, 114204164, 114211218.
VI2Fuc-nLc6 => (Gal)3 (GalNAc)1 (Glc)1 (GlcNAc)2 (LFuc)1 (Cer)1. UDP-N-acetyl-D-galactosamine + VI2Fuc-nLc6 <=> UDP + G00072 (R06193, EC 2.4.1.40). Catalysed by histo-blood group ABO system transferase: 114204063, 114204164, 114211218.
nLc6Cer => VI3NeuAc-nLc6Cer. CMP-N-acetylneuraminate + nLc6Cer <=> CMP + VI3NeuAc-nLc6Cer (R06037, EC 2.4.3.6). Catalysed by N-acetyllactosaminide alpha-2,3-sialyltransferase (sialyltransferase 10): ST3GAL6 (114221051).
nLc6Cer => V3Fuc-nLc6Cer. GDP-L-fucose + nLc6Cer <=> GDP + V3Fuc-nLc6Cer (R06038, EC 2.4.1.152, 2.4.1.-). Catalysed by 4-galactosyl-N-acetylglucosaminide 3-alpha-L-fucosyltransferase: FUT9; galactoside alpha-1,3-fucosyltransferase 4: FUT4.
V3Fuc-nLc6Cer => V3Fuc,III3Fuc-nLc6Cer. GDP-L-fucose + V3Fuc-nLc6Cer <=> GDP + V3Fuc,III3Fuc-nLc6Cer (R06221, EC 2.4.1.152, 2.4.1.-). Catalysed by 4-galactosyl-N-acetylglucosaminide 3-alpha-L-fucosyltransferase: FUT9; galactoside alpha-1,3-fucosyltransferase 4: FUT4.
nLc6Cer => (Gal)3 (Glc)1 (GlcNAc)3 (Cer)1. UDP-N-acetyl-D-glucosamine + nLc6Cer <=> UDP + G00077 (R06189, EC 2.4.1.150). Catalysed by N-acetyllactosaminide beta-1,6-N-acetylglucosaminyltransferase: GCNT2 (114212530), 114212531.
nLc6Cer => III3Fuc-nLc6Cer. GDP-L-fucose + nLc6Cer <=> GDP + III3Fuc-nLc6Cer (R06230, EC 2.4.1.152, 2.4.1.-). Catalysed by 4-galactosyl-N-acetylglucosaminide 3-alpha-L-fucosyltransferase: FUT9; galactoside alpha-1,3-fucosyltransferase 4: FUT4.
Paragloboside => IV3Gala-nLc4-Cer. UDP-D-galactose + Paragloboside <=> UDP + IV3Gala-nLc4-Cer (R05978, EC 2.4.1.87). Catalysed by N-acetyllactosaminide 3-alpha-galactosyltransferase: GGTA1.
IV3Gala-nLc4-Cer => Type II B antigen. GDP-L-fucose + IV3Gala-nLc4-Cer <=> GDP + Type II B antigen (R06027, EC 2.4.1.-). Catalysed by galactoside 2-L-fucosyltransferase 1/2: FUT2, 114199506, FUT1.
Paragloboside => IV2Fuc-nLc4Cer. GDP-L-fucose + Paragloboside <=> GDP + IV2Fuc-nLc4Cer (R06024, EC 2.4.1.69). Catalysed by galactoside 2-L-fucosyltransferase 1/2: FUT2, 114199506, FUT1.
IV2Fuc-nLc4Cer => Type II B antigen. UDP-D-galactose + IV2Fuc-nLc4Cer <=> UDP + Type II B antigen (R06029, EC 2.4.1.37). Catalysed by histo-blood group ABO system transferase: 114204063, 114204164, 114211218.
IV2Fuc-nLc4Cer => III3,IV2Fuc-nLc4Cer. GDP-L-fucose + IV2Fuc-nLc4Cer <=> GDP + III3,IV2Fuc-nLc4Cer (R06095, EC 2.4.1.152, 2.4.1.-). Catalysed by 4-galactosyl-N-acetylglucosaminide 3-alpha-L-fucosyltransferase: FUT9; galactoside alpha-1,3-fucosyltransferase 4: FUT4.
IV2Fuc-nLc4Cer => Type II A antigen. UDP-N-acetyl-D-galactosamine + IV2Fuc-nLc4Cer <=> UDP + Type II A antigen (R06187, EC 2.4.1.40). Catalysed by histo-blood group ABO system transferase: 114204063, 114204164, 114211218.
Paragloboside => III3Fuc-nLc4Cer. GDP-L-fucose + Paragloboside <=> GDP + III3Fuc-nLc4Cer (R06025, EC 2.4.1.152, 2.4.1.-). Catalysed by 4-galactosyl-N-acetylglucosaminide 3-alpha-L-fucosyltransferase: FUT9; galactoside alpha-1,3-fucosyltransferase 4: FUT4.
Paragloboside => Sialyl-3-paragloboside. CMP-N-acetylneuraminate + Paragloboside <=> CMP + Sialyl-3-paragloboside (R06026, EC 2.4.3.6). Catalysed by N-acetyllactosaminide alpha-2,3-sialyltransferase (sialyltransferase 10): ST3GAL6.
Sialyl-3-paragloboside => 3',8'-LD1. CMP-N-acetylneuraminate + Sialyl-3-paragloboside <=> CMP + 3',8'-LD1 (R06032, EC 2.4.3.8). Catalysed by alpha-N-acetylneuraminate alpha-2,8-sialyltransferase (sialyltransferase 8A): ST8SIA1 (114216633).
Sialyl-3-paragloboside => IV3NeuAc,III3Fuc-nLc4Cer. GDP-L-fucose + Sialyl-3-paragloboside <=> GDP + IV3NeuAc,III3Fuc-nLc4Cer (R06075, EC 2.4.1.-). Catalysed by galactoside alpha-1,3-fucosyltransferase 4: FUT4; galactoside alpha-1,3-fucosyltransferase 7: FUT7 (114201772).
Sialyl-3-paragloboside => IV4GalNAcb-SPG ganglioside. Sialyl-3-paragloboside + UDP-N-acetyl-D-galactosamine <=> IV4GalNAcb-SPG ganglioside + UDP (R13169, EC 2.4.1.165). Catalysed by beta-1,4-N-acetylgalactosaminyltransferase 2: B4GALNT2 (114201174).
Paragloboside => IV4Gala-nLc4-Cer. UDP-D-galactose + Paragloboside <=> UDP + IV4Gala-nLc4-Cer (R11375, EC 2.4.1.228). Catalysed by lactosylceramide 4-alpha-galactosyltransferase: A4GALT (114218319).
Paragloboside => PX2. UDP-N-acetyl-D-galactosamine + Paragloboside <=> UDP + PX2 (R11378, EC 2.4.1.79). Catalysed by galactosylgalactosylglucosylceramide beta-D-acetylgalactosaminyltransferase: B3GALNT1 (114209060).
Gal-TypeIIA glycolipid => Type IIIH glycolipid. GDP-L-fucose + Gal-TypeIIA glycolipid <=> GDP + Type IIIH glycolipid (R06031, EC 2.4.1.69). Catalysed by galactoside 2-L-fucosyltransferase 1/2: FUT2, 114199506, FUT1.
Type IIIH glycolipid => Type IIIA glycolipid. UDP-N-acetyl-D-galactosamine + Type IIIH glycolipid <=> UDP + Type IIIA glycolipid (R06197, EC 2.4.1.40). Catalysed by histo-blood group ABO system transferase: 114204063, 114204164, 114211218.
nLc8Cer => (Gal)4 (Glc)1 (GlcNAc)3 (LFuc)1 (Cer)1. GDP-L-fucose + nLc8Cer <=> GDP + G00084 (R06039, EC 2.4.1.152, 2.4.1.-). Catalysed by 4-galactosyl-N-acetylglucosaminide 3-alpha-L-fucosyltransferase: FUT9; galactoside alpha-1,3-fucosyltransferase 4: FUT4.
(Gal)4 (Glc)1 (GlcNAc)3 (LFuc)1 (Cer)1 => (Gal)4 (Glc)1 (GlcNAc)3 (LFuc)2 (Cer)1. GDP-L-fucose + G00084 <=> GDP + G00085 (R06222, EC 2.4.1.152, 2.4.1.-). Catalysed by 4-galactosyl-N-acetylglucosaminide 3-alpha-L-fucosyltransferase: FUT9; galactoside alpha-1,3-fucosyltransferase 4: FUT4.
(Gal)4 (Glc)1 (GlcNAc)3 (LFuc)2 (Cer)1 => (Gal)4 (Glc)1 (GlcNAc)3 (LFuc)3 (Cer)1. GDP-L-fucose + G00085 <=> GDP + G00086 (R06224, EC 2.4.1.152, 2.4.1.-). Catalysed by 4-galactosyl-N-acetylglucosaminide 3-alpha-L-fucosyltransferase: FUT9; galactoside alpha-1,3-fucosyltransferase 4: FUT4.
(Gal)4 (GalNAc)1 (Glc)1 (GlcNAc)2 (LFuc)1 (Cer)1 => (Gal)4 (GalNAc)1 (Glc)1 (GlcNAc)2 (LFuc)2 (Cer)1. GDP-L-fucose + G00073 <=> GDP + G00074 (R06041, EC 2.4.1.69). Catalysed by galactoside 2-L-fucosyltransferase 1/2: FUT2, 114199506, FUT1.
(Gal)4 (GalNAc)1 (Glc)1 (GlcNAc)2 (LFuc)2 (Cer)1 => Type IIIAb. UDP-N-acetyl-D-galactosamine + G00074 <=> UDP + Type IIIAb (R06191, EC 2.4.1.40). Catalysed by histo-blood group ABO system transferase: 114204063, 114204164, 114211218.
GDP-L-fucose + iso-nLc8Cer <=> GDP + Monofucosyllactoisooctaosylceramide (R06085, EC 2.4.1.69). Catalysed by galactoside 2-L-fucosyltransferase 1/2: FUT2, 114199506, FUT1.
GDP-L-fucose + Monofucosyllactoisooctaosylceramide <=> GDP + G00079 (R06086, EC 2.4.1.69). Catalysed by galactoside 2-L-fucosyltransferase 1/2: FUT2, 114199506, FUT1.
GDP-L-fucose + iso-nLc8Cer <=> GDP + Monofucosyllactoisooctaosylceramide (R06089, EC 2.4.1.69). Catalysed by galactoside 2-L-fucosyltransferase 1/2: FUT2, 114199506, FUT1.
GDP-L-fucose + Monofucosyllactoisooctaosylceramide <=> GDP + G00079 (R06090, EC 2.4.1.69). Catalysed by galactoside 2-L-fucosyltransferase 1/2: FUT2, 114199506, FUT1.

Modules complete in this genome:
Glycosphingolipid biosynthesis, lacto-series, LacCer => Lc4Cer (M00070)
Glycosphingolipid biosynthesis, neolacto-series, LacCer => nLc4Cer (M00071)
